# Ribosome biogenesis in eukaryotes - Pempheris klunzingeri
KEGG pathway pklu03008
Organism: Pempheris klunzingeri (Eukaryotes > Animals > Fishes > other Teleostei)
Genes are placed on KEGG's reference pathway by orthology. The organism may not use every step.
Only part of this genome's gene assignments is listed here.
Class: Genetic Information Processing > Translation

Ribosomes are the cellular factories responsible for making proteins. In eukaryotes, ribosome biogenesis involves the production and correct assembly of four rRNAs and about 80 ribosomal proteins. It requires hundreds of factors not present in the mature particle. In the absence of these proteins, ribosome biogenesis is stalled and cell growth is terminated even under optimal growth conditions. The primary pre-rRNA transcript is assembled into the 90S pre-ribosome, which contains both 40S and 60S assembly factors. Within this complex, the pre-rRNA is cleaved. pre-60S ribosomes are subjected to several sequential processing steps in the nucleoplasm involving numerous assembly intermediates before it is exported to the cytoplasm and matured into the 60S ribosomal subunit. The pre-40S ribosome is matured to the small ribosomal subunit in the cytoplasm by cleavage.

## Genes
  139225162: 28S ribosomal RNA [K01982]
  139224864: 5.8S ribosomal RNA [K01986]
  139225509: 5.8S ribosomal RNA [K01986]
  139225566: 5.8S ribosomal RNA [K01986]
  139204824: casein kinase II subunit beta [K03115]
  csnk2b (139215595): casein kinase II subunit beta [K03115]
  pop5 (139204149): ribonuclease P/MRP protein subunit POP5 [K03537; EC 3.1.26.5]
  pop4 (139203078): ribonuclease P protein subunit POP4 [K03538; EC 3.1.26.5]
  drosha (139220981): ribonuclease III [K03685; EC 3.1.26.3]
  gtpbp4 (139214277): nucleolar GTP-binding protein [K06943]
  riok1 (139214154): RIO kinase 1 [K07178; EC 2.7.11.1]
  riok2 (139203768): RIO kinase 2 [K07179; EC 2.7.11.1]
  nmd3 (139199778): 60S ribosomal export protein NMD3 [K07562]
  nhp2 (139224790): H/ACA ribonucleoprotein complex subunit 2 [K11129]
  dkc1 (139212125): H/ACA ribonucleoprotein complex subunit 4 [K11131; EC 5.4.99.-]
  nob1 (139225762): RNA-binding protein NOB1 [K11883]
  xrn1 (139214630): 5'-3' exoribonuclease 1 [K12618; EC 3.1.13.-]
  xrn2 (139217662): 5'-3' exoribonuclease 2 [K12619; EC 3.1.13.-]
  139219883: U4/U6 small nuclear ribonucleoprotein SNU13 [K12845]
  rexo2 (139213469): oligoribonuclease [K13288; EC 3.1.-.-]
  nxf1a (139207034): nuclear RNA export factor [K14284]
  nxt2 (139206998): NTF2-related export protein 1/2 [K14285]
  xpo1b (139210602): exportin-1 [K14290]
  xpo1a (139225682): exportin-1 [K14290]
  pop7 (139222898): ribonuclease P/MRP protein subunit RPP20 [K14527; EC 3.1.26.5]
  rpp40 (139214155): ribonucleases P/MRP protein subunit RPP40 [K14530; EC 3.1.26.5]
  efl1 (139199395): ribosome assembly protein 1 [K14536; EC 3.6.5.-]
  gnl2 (139205049): nuclear GTP-binding protein [K14537]
  lsg1 (139202514): large subunit GTPase 1 [K14539; EC 3.6.1.-]
  nol6 (139203598): U3 small nucleolar RNA-associated protein 22 [K14544]
  rrp7a (139217083): ribosomal RNA-processing protein 7 [K14545]
  wdr43 (139212100): U3 small nucleolar RNA-associated protein 5 [K14546]
  utp4 (139201488): U3 small nucleolar RNA-associated protein 4 [K14548]
  utp15 (139203833): U3 small nucleolar RNA-associated protein 15 [K14549]
  wdr75 (139208241): NET1-associated nuclear protein 1 (U3 small nucleolar RNA-associated protein 17) [K14552]
  utp18 (139216216): U3 small nucleolar RNA-associated protein 18 [K14553]
  wdr36 (139219001): U3 small nucleolar RNA-associated protein 21 [K14554]
  tbl3 (139217158): U3 small nucleolar RNA-associated protein 13 [K14555]
  wdr3 (139208200): U3 small nucleolar RNA-associated protein 12 [K14556]
  mphosph10 (139198666): U3 small nucleolar RNA-associated protein MPP10 [K14559]
  imp3 (139214731): U3 small nucleolar ribonucleoprotein protein IMP3 [K14560]
  fbl (139205703): rRNA 2'-O-methyltransferase fibrillarin [K14563; EC 2.1.1.-]
  nop56 (139208225): nucleolar protein 56 [K14564]
  nop58 (139223538): nucleolar protein 58 [K14565]
  fcf1 (139212082): U3 small nucleolar RNA-associated protein 24 [K14566]
  139208316: U3 small nucleolar RNA-associated protein 14 [K14567]
  bms1 (139220405): ribosome biogenesis protein BMS1 [K14569]
  139203321: RNA exonuclease 1 homolog [K14570; EC 3.1.-.-]
  nvl (139210630): ribosome biogenesis ATPase [K14571]
  rbm28 (139201966): nucleolar protein 4 [K14573]
  sbds (139200048): ribosome maturation protein SDO1 [K14574]
  afg2a (139206958): ATPase family gene 2 protein homolog A [K14575]
  ak6 (139204025): adenylate kinase [K18532; EC 2.7.4.3]
